A KEGG organism pathway
Organism: Neobacillus phoenicis (Prokaryotes > Bacteria > Bacilli > Neobacillus)
The steps and any description are KEGG's general ones. This genome's genes are matched to them by orthology.
Only part of this genome's gene assignments is listed here.

[Reactions]
* (2S,4S)-4-Hydroxy-2,3,4,5-tetrahydrodipicolinate => 2,3,4,5-Tetrahydrodipicolinate. 2,3,4,5-Tetrahydrodipicolinate + NAD+ + H2O <=> (2S,4S)-4-Hydroxy-2,3,4,5-tetrahydrodipicolinate + NADH + H+ (R04198, EC 1.17.1.8). Catalysed by 4-hydroxy-tetrahydrodipicolinate reductase: dapB (AA0X95_12160).
* (2S,4S)-4-Hydroxy-2,3,4,5-tetrahydrodipicolinate => 2,3,4,5-Tetrahydrodipicolinate. 2,3,4,5-Tetrahydrodipicolinate + NADP+ + H2O <=> (2S,4S)-4-Hydroxy-2,3,4,5-tetrahydrodipicolinate + NADPH + H+ (R04199, EC 1.17.1.8). Catalysed by 4-hydroxy-tetrahydrodipicolinate reductase: dapB.
* 2,3,4,5-Tetrahydrodipicolinate => N-Acetyl-L-2-amino-6-oxopimelate. 2,3,4,5-Tetrahydrodipicolinate + Acetyl-CoA + H2O <=> N-Acetyl-L-2-amino-6-oxopimelate + CoA (R04364, EC 2.3.1.89). Catalysed by tetrahydrodipicolinate N-acetyltransferase: dapD (AA0X95_21960).

The pathway described above: Lysine biosynthesis - Neobacillus phoenicis
KEGG pathway npg00300
Class: Metabolism > Amino acid metabolism
